A KEGG organism pathway
Organism: Belliella baltica (Prokaryotes > Bacteria > Bacteroidota > Belliella)
The steps and any description are KEGG's general ones. This genome's genes are matched to them by orthology.

Reaction sequence 1
1. UDP-glucose => UDP-glucuronate. UDP-glucose + H2O + 2 NAD+ <=> UDP-glucuronate + 2 NADH + 2 H+ (R00286, EC 1.1.1.22). Catalysed by UDPglucose 6-dehydrogenase: Belba_2369, Belba_2394.
2. UDP-glucuronate <=> UDP-D-galacturonate (R01385, EC 5.1.3.6). Catalysed by UDP-glucuronate 4-epimerase: Belba_2106.

Further reactions
* D-Glucuronate <=> L-Gulonate. L-Gulonate + NADP+ <=> D-Glucuronate + NADPH + H+ (R01481, EC 1.1.1.2). Catalysed by alcohol dehydrogenase (NADP+): Belba_2903.
* L-Gulonate <=> L-Gulono-1,4-lactone. L-Gulono-1,4-lactone + H2O <=> L-Gulonate (R02933, EC 3.1.1.17). Catalysed by gluconolactonase: Belba_2682.
* L-Ribulose 5-phosphate <=> D-Xylulose 5-phosphate (R05850, EC 5.1.3.4). Catalysed by L-ribulose-5-phosphate 4-epimerase: Belba_1760.
* D-Glucuronolactone <=> D-Glucarate. D-Glucuronolactone + NAD+ + 2 H2O <=> D-Glucarate + NADH + H+ (R02957, EC 1.2.1.3). Catalysed by aldehyde dehydrogenase (NAD+): Belba_1387.
* 2,5-Dioxopentanoate <=> 2-Oxoglutarate. 2,5-Dioxopentanoate + NADP+ + H2O <=> 2-Oxoglutarate + NADPH + H+ (R00264, EC 1.2.1.3). Catalysed by aldehyde dehydrogenase (NAD+): Belba_1387.

This pathway is Ascorbate and aldarate metabolism - Belliella baltica.
KEGG pathway bbd00053
Class: Metabolism > Carbohydrate metabolism

Modules complete in this genome
* UDP-GlcA/GalA biosynthesis, UDP-Glc => UDP-GlcA => UDP-GalA (M00999)
